Organism: Arcticibacter tournemirensis. Proteins placed by automatic annotation (unreviewed entries).

Sub-pathway: pyridoxal 5'-phosphate from pyridoxine 5'-phosphate
Step 1 of 1: pyridoxal 5'-phosphate synthase (EC 1.4.3.5). Genes: pdxH (F1649_07390, A0A5M9HCV3)
  pyridoxine 5'-phosphate + O2 = pyridoxal 5'-phosphate + H2O2 [RHEA:15149]
  pyridoxamine 5'-phosphate + O2 + H2O = pyridoxal 5'-phosphate + H2O2 + NH4(+) [RHEA:15817]

Pathway: pyridoxal 5'-phosphate salvage (cofactor metabolism) in Arcticibacter tournemirensis.
